# DNA replication - Aerococcus sp. Group 1
KEGG pathway aur03030
Organism: Aerococcus sp. Group 1 (Prokaryotes > Bacteria > Bacilli > Aerococcus)
Projected from a reference pathway through KEGG orthologs, so not all of it need apply to this organism.
Only part of this genome's gene assignments is listed here.
Class: Genetic Information Processing > Replication and repair

A complex network of interacting proteins and enzymes is required for DNA replication. Generally, DNA replication follows a multistep enzymatic pathway. At the DNA replication fork, a DNA helicase (DnaB or MCM complex) precedes the DNA synthetic machinery and unwinds the duplex parental DNA in cooperation with the SSB or RPA. On the leading strand, replication occurs continuously in a 5 to 3 direction, whereas on the lagging strand, DNA replication occurs discontinuously by synthesis and joining of short Okazaki fragments. In prokaryotes, the leading strand replication apparatus consists of a DNA polymerase (pol III core), a sliding clamp (beta), and a clamp loader (gamma delta complex). The DNA primase (DnaG) is needed to form RNA primers. Normally, during replication of the lagging-strand DNA template, an RNA primer is removed either by an RNase H or by the 5 to 3 exonuclease activity of DNA pol I, and the DNA ligase joins the Okazaki fragments. In eukaryotes, three DNA polymerases (alpha, delta, and epsilon) have been identified. DNA primase forms a permanent complex with DNA polymerase alpha. PCNA and RFC function as a clamp and a clamp loader. FEN 1 and RNase H1 remove the RNA from the Okazaki fragments and DNA ligase I joins the DNA.

## Genes
ligA (HMPREF9243_1961): DNA ligase (NAD+) [K01972; EC 6.5.1.2]
dnaB (HMPREF9243_0026): replicative DNA helicase [K02314; EC 5.6.2.3]
polA (HMPREF9243_1492): DNA-directed DNA polymerase [K02335; EC 2.7.7.7]
HMPREF9243_1374: DNA polymerase III, alpha subunit [K02337; EC 2.7.7.7]
dnaN (HMPREF9243_0002): DNA polymerase III, beta subunit [K02338; EC 2.7.7.7]
holB (HMPREF9243_0439): DNA polymerase III, delta' subunit [K02341; EC 2.7.7.7]
HMPREF9243_0889: DNA polymerase III, epsilon subunit [K02342; EC 2.7.7.7]
dnaX (HMPREF9243_0435): DNA polymerase III, subunit gamma and tau [K02343; EC 2.7.7.7]
HMPREF9243_0017: single-strand binding family protein [K03111]
HMPREF9243_0357: single-strand binding family protein [K03111]
rnhA (HMPREF9243_0989): ribonuclease HI [K03469; EC 3.1.26.4]
rnhB (HMPREF9243_1107): ribonuclease HII [K03470; EC 3.1.26.4]
polC (HMPREF9243_1145): DNA polymerase III, alpha subunit, Gram-positive type [K03763; EC 2.7.7.7]
